Organism: Streptomyces netropsis. Proteins placed by automatic annotation (unreviewed entries).

Member: enoyl-[acyl-carrier-protein] reductase (NADH) (EC 1.3.1.9). Genes: FHS38_001493 (A0A7W7L884), FHS38_000980 (A0A7W7L8F4)
  a 2,3-saturated acyl-[ACP] + NAD(+) = a (2E)-enoyl-[ACP] + NADH + H(+) [RHEA:10240]

Pathway: mycolic acid biosynthesis (lipid metabolism) in Streptomyces netropsis.
